A KEGG organism pathway
Organism: Gaopeijia maritima (Prokaryotes > Bacteria > Gemmatimonadota > Gaopeijia)
Derived from the reference map by orthology, which does not show that the pathway is active here.
Only part of this genome's gene assignments is listed here.

Reactions
- 7-Methyl-3-oxo-6-octenoyl-CoA => 5-Methylhex-4-enoyl-CoA. 7-Methyl-3-oxo-6-octenoyl-CoA + CoA <=> 5-Methylhex-4-enoyl-CoA + Acetyl-CoA (R08091, EC 2.3.1.16). Catalysed by acetyl-CoA acyltransferase: fadI (V3331_14070).
- 5-Methyl-3-oxo-4-hexenoyl-CoA => 3-Methylcrotonyl-CoA. 5-Methyl-3-oxo-4-hexenoyl-CoA + CoA <=> 3-Methylcrotonyl-CoA + Acetyl-CoA (R08095, EC 2.3.1.16). Catalysed by acetyl-CoA acyltransferase: fadI.

This pathway is Pinene, camphor and geraniol degradation - Gaopeijia maritima.
KEGG pathway gmt00907
Class: Metabolism > Metabolism of terpenoids and polyketides
